Glyoxylate and dicarboxylate metabolism in Pararhizobium antarcticum 59
Subsystem of EMBL GEMs Pararhizobium antarcticum 59, a genome-scale metabolic model of Pararhizobium antarcticum 59. It holds 3 reactions and 6 genes.
The model file names no subsystems; reactions are grouped by the subsystem or pathway that their identifiers have in BiGG, VMH, KEGG or MetaCyc, so a group may be only a fragment of its pathway.

1. Glycolate oxidase (GLYCTO1), EC 1.1.3.15
   Glycolate + O2 -> Glyoxylate + Hydrogen peroxide  (cytosol)
   Genes: WP_071831405.1 and WP_071831407.1 and WP_071831410.1

2. Glyoxylate oxidase (GLXO1)
   Glyoxylate + H2O + NAD+ -> 2 H+ + NADH + Oxalate  (cytosol)
   Genes: WP_071833148.1 or WP_071835224.1

3. Glycine oxidase (GLYO1), EC 1.4.3.19, 1.4.3.3
   Glycine + H2O + O2 -> Glyoxylate + Hydrogen peroxide + Ammonium  (cytosol)
   Genes: WP_071830904.1